IMP biosynthesis via salvage pathway in Xylaria grammica

Class: Purine metabolism. Proteins placed by automatic annotation (unreviewed entries).

Other members. Genes: EKO27_g6176 (A0A439D3B8)
